Organism: Mus musculus (translated from human by orthology)

Regulation collected from pathway and interaction resources:
1. Adgre5 acts on [this gene product] [CellPhoneDB, HINT, HPMR, HPRD, ICELLNET, connectomeDB2020; PMID 11297558, 33992645, 12417446, 10540231, 23447688]
2. Fyn (Tyrosine-protein kinase Fyn) acts on [this gene product] [HPRD, PhosphoPoint, SPIKE; PMID 1385527, 16713569]
3. Lck (Proto-oncogene tyrosine-protein kinase LCK) acts on [this gene product] [HPRD, PhosphoPoint, SPIKE; PMID 1385527, 16189514]
4. Ahr represses transcription of [this gene product] [ExTRI, NTNU.Curated; PMID 22553215]
5. Foxp3 (Forkhead box protein P3) regulates transcription of [this gene product] [HTRIdb; PMID 20554955]
6. Klf4 (Krueppel-like factor 4) induces transcription of [this gene product] [ExTRI, GEREDB, NTNU.Curated; PMID 18435741]
7. Klf5 (Krueppel-like factor 5) induces transcription of [this gene product] [ExTRI, GEREDB, NTNU.Curated; PMID 18435741]
8. Sp1 induces transcription of [this gene product] [ExTRI, NTNU.Curated; PMID 16951346]
9. Trim28 (Transcription intermediary factor 1-beta) regulates transcription of [this gene product] [PAZAR; PMID 17542650]
10. Binding partners, no direction known: Cd14 [HPRD, InnateDB, SPIKE; PMID 11745332, 16189514]; [this gene product] [HINT, HPRD; PMID 12499389, 14734808, 27013439, 9804811]

Target: Cd55b
Identifier: E9QAP4